Putrescine degradation in Manacus vitellinus

Class: Amine and polyamine degradation. Proteins placed by automatic annotation (unreviewed entries).

Sub-pathway: N-acetylputrescine from putrescine
Step 1 of 1: diamine N-acetyltransferase (EC 2.3.1.57). Genes: N305_11210 (A0A093SA20)
  an alkane-alpha,omega-diamine + acetyl-CoA = an N-acetylalkane-alpha,omega-diamine + CoA + H(+) [RHEA:11116]
  spermidine + acetyl-CoA = N(1)-acetylspermidine + CoA + H(+) [RHEA:28150]
  spermine + acetyl-CoA = N(1)-acetylspermine + CoA + H(+) [RHEA:33099]
